Fatty acid degradation - Solibacillus sp. R5-41
KEGG pathway sob00071
Organism: Solibacillus sp. R5-41 (Prokaryotes > Bacteria > Bacilli > Solibacillus)
Genes are placed on KEGG's reference pathway by orthology. The organism may not use every step.
Class: Metabolism > Lipid metabolism

[beta-Oxidation (module M00087, complete in this genome)]
1. Palmitoyl-CoA => trans-Hexadec-2-enoyl-CoA. Palmitoyl-CoA + FAD <=> trans-Hexadec-2-enoyl-CoA + FADH2 (R01279, EC 1.3.8.7). Catalysed by acyl-CoA dehydrogenase: CSE16_09860.
2. trans-Hexadec-2-enoyl-CoA <=> (S)-3-Hydroxyhexadecanoyl-CoA. (S)-3-Hydroxyhexadecanoyl-CoA <=> trans-Hexadec-2-enoyl-CoA + H2O (R04738, EC 4.2.1.17). Catalysed by enoyl-CoA hydratase: CSE16_15575.
3. (S)-3-Hydroxyhexadecanoyl-CoA <=> 3-Oxopalmitoyl-CoA. (S)-3-Hydroxyhexadecanoyl-CoA + NAD+ <=> 3-Oxopalmitoyl-CoA + NADH + H+ (R04737, EC 1.1.1.35). Catalysed by 3-hydroxyacyl-CoA dehydrogenase: CSE16_06045; 3-hydroxyacyl-CoA dehydrogenase: CSE16_16990.
4. 3-Oxopalmitoyl-CoA <=> Tetradecanoyl-CoA + Acetyl-CoA. Tetradecanoyl-CoA + Acetyl-CoA <=> CoA + 3-Oxopalmitoyl-CoA (R03991, EC 2.3.1.16). Catalysed by acetyl-CoA acyltransferase: CSE16_16985.
5. Tetradecanoyl-CoA => trans-Tetradec-2-enoyl-CoA. Tetradecanoyl-CoA + FAD <=> trans-Tetradec-2-enoyl-CoA + FADH2 (R03990, EC 1.3.8.7). Catalysed by acyl-CoA dehydrogenase: CSE16_09860.
6. trans-Tetradec-2-enoyl-CoA <=> (S)-3-Hydroxytetradecanoyl-CoA. (S)-3-Hydroxytetradecanoyl-CoA <=> trans-Tetradec-2-enoyl-CoA + H2O (R04740, EC 4.2.1.17). Catalysed by enoyl-CoA hydratase: CSE16_15575.
7. (S)-3-Hydroxytetradecanoyl-CoA <=> 3-Oxotetradecanoyl-CoA. (S)-3-Hydroxytetradecanoyl-CoA + NAD+ <=> 3-Oxotetradecanoyl-CoA + NADH (R04739, EC 1.1.1.35). Catalysed by 3-hydroxyacyl-CoA dehydrogenase: CSE16_06045; 3-hydroxyacyl-CoA dehydrogenase: CSE16_16990.
8. 3-Oxotetradecanoyl-CoA <=> Lauroyl-CoA + Acetyl-CoA. Lauroyl-CoA + Acetyl-CoA <=> CoA + 3-Oxotetradecanoyl-CoA (R03858, EC 2.3.1.16). Catalysed by acetyl-CoA acyltransferase: CSE16_16985.
9. Lauroyl-CoA => 2-trans-Dodecenoyl-CoA. Lauroyl-CoA + FAD <=> 2-trans-Dodecenoyl-CoA + FADH2 (R03857, EC 1.3.8.7). Catalysed by acyl-CoA dehydrogenase: CSE16_09860.
10. 2-trans-Dodecenoyl-CoA <=> (S)-3-Hydroxydodecanoyl-CoA. (S)-3-Hydroxydodecanoyl-CoA <=> 2-trans-Dodecenoyl-CoA + H2O (R04170, EC 4.2.1.17). Catalysed by enoyl-CoA hydratase: CSE16_15575.
11. (S)-3-Hydroxydodecanoyl-CoA <=> 3-Oxododecanoyl-CoA. (S)-3-Hydroxydodecanoyl-CoA + NAD+ <=> 3-Oxododecanoyl-CoA + NADH + H+ (R04741, EC 1.1.1.35). Catalysed by 3-hydroxyacyl-CoA dehydrogenase: CSE16_06045; 3-hydroxyacyl-CoA dehydrogenase: CSE16_16990.
12. 3-Oxododecanoyl-CoA <=> Decanoyl-CoA + Acetyl-CoA. Decanoyl-CoA + Acetyl-CoA <=> CoA + 3-Oxododecanoyl-CoA (R04742, EC 2.3.1.16). Catalysed by acetyl-CoA acyltransferase: CSE16_16985.
13. Decanoyl-CoA => trans-Dec-2-enoyl-CoA. Decanoyl-CoA + FAD <=> trans-Dec-2-enoyl-CoA + FADH2 (R04754, EC 1.3.8.7). Catalysed by acyl-CoA dehydrogenase: CSE16_09860.
14. trans-Dec-2-enoyl-CoA <=> (S)-Hydroxydecanoyl-CoA. (S)-Hydroxydecanoyl-CoA <=> trans-Dec-2-enoyl-CoA + H2O (R04744, EC 4.2.1.17). Catalysed by enoyl-CoA hydratase: CSE16_15575.
15. (S)-Hydroxydecanoyl-CoA <=> 3-Oxodecanoyl-CoA. (S)-Hydroxydecanoyl-CoA + NAD+ <=> 3-Oxodecanoyl-CoA + NADH + H+ (R04743, EC 1.1.1.35). Catalysed by 3-hydroxyacyl-CoA dehydrogenase: CSE16_06045; 3-hydroxyacyl-CoA dehydrogenase: CSE16_16990.
16. 3-Oxodecanoyl-CoA <=> Octanoyl-CoA + Acetyl-CoA. Octanoyl-CoA + Acetyl-CoA <=> CoA + 3-Oxodecanoyl-CoA (R03778, EC 2.3.1.16). Catalysed by acetyl-CoA acyltransferase: CSE16_16985.
17. Octanoyl-CoA => trans-Oct-2-enoyl-CoA. Octanoyl-CoA + FAD <=> trans-Oct-2-enoyl-CoA + FADH2 (R03777, EC 1.3.8.7). Catalysed by acyl-CoA dehydrogenase: CSE16_09860.
18. trans-Oct-2-enoyl-CoA <=> (S)-3-Hydroxyoctanoyl-CoA. (S)-3-Hydroxyoctanoyl-CoA <=> trans-Oct-2-enoyl-CoA + H2O (R04746, EC 4.2.1.17). Catalysed by enoyl-CoA hydratase: CSE16_15575.
19. (S)-3-Hydroxyoctanoyl-CoA <=> 3-Oxooctanoyl-CoA. (S)-3-Hydroxyoctanoyl-CoA + NAD+ <=> 3-Oxooctanoyl-CoA + NADH + H+ (R04745, EC 1.1.1.35). Catalysed by 3-hydroxyacyl-CoA dehydrogenase: CSE16_06045; 3-hydroxyacyl-CoA dehydrogenase: CSE16_16990.
20. 3-Oxooctanoyl-CoA <=> Hexanoyl-CoA + Acetyl-CoA. Hexanoyl-CoA + Acetyl-CoA <=> CoA + 3-Oxooctanoyl-CoA (R04747, EC 2.3.1.16). Catalysed by acetyl-CoA acyltransferase: CSE16_16985.
21. Hexanoyl-CoA => trans-Hex-2-enoyl-CoA. Hexanoyl-CoA + FAD <=> trans-Hex-2-enoyl-CoA + FADH2 (R04751, EC 1.3.8.1, 1.3.8.7). Catalysed by butyryl-CoA dehydrogenase: CSE16_02310; acyl-CoA dehydrogenase: CSE16_09860.
22. trans-Hex-2-enoyl-CoA <=> (S)-Hydroxyhexanoyl-CoA. Reaction R04749. No gene is listed for this step.
23. (S)-Hydroxyhexanoyl-CoA <=> 3-Oxohexanoyl-CoA. (S)-Hydroxyhexanoyl-CoA + NAD+ <=> 3-Oxohexanoyl-CoA + NADH + H+ (R04748, EC 1.1.1.35). Catalysed by 3-hydroxyacyl-CoA dehydrogenase: CSE16_06045; 3-hydroxyacyl-CoA dehydrogenase: CSE16_16990.
24. 3-Oxohexanoyl-CoA <=> Butanoyl-CoA + Acetyl-CoA. Acetyl-CoA + Butanoyl-CoA <=> CoA + 3-Oxohexanoyl-CoA (R01177, EC 2.3.1.16, 2.3.1.9). Catalysed by acetyl-CoA C-acetyltransferase: CSE16_05595, CSE16_02295; acetyl-CoA acyltransferase: CSE16_16985.
25. Butanoyl-CoA => Crotonoyl-CoA. Butanoyl-CoA + FAD <=> FADH2 + Crotonoyl-CoA (R01175, EC 1.3.8.1, 1.3.8.7). Catalysed by butyryl-CoA dehydrogenase: CSE16_02310; acyl-CoA dehydrogenase: CSE16_09860.
26. Crotonoyl-CoA <=> (S)-3-Hydroxybutanoyl-CoA. (S)-3-Hydroxybutanoyl-CoA <=> Crotonoyl-CoA + H2O (R03026, EC 4.2.1.17). Catalysed by enoyl-CoA hydratase: CSE16_15575.
27. (S)-3-Hydroxybutanoyl-CoA <=> Acetoacetyl-CoA. (S)-3-Hydroxybutanoyl-CoA + NAD+ <=> Acetoacetyl-CoA + NADH + H+ (R01975, EC 1.1.1.35). Catalysed by 3-hydroxyacyl-CoA dehydrogenase: CSE16_06045; 3-hydroxyacyl-CoA dehydrogenase: CSE16_16990.
28. Acetoacetyl-CoA <=> Acetyl-CoA. 2 Acetyl-CoA <=> CoA + Acetoacetyl-CoA (R00238, EC 2.3.1.16, 2.3.1.9). Catalysed by acetyl-CoA C-acetyltransferase: CSE16_05595, CSE16_02295; acetyl-CoA acyltransferase: CSE16_16985.

[Further reactions]
  Hexadecanoic acid <=> Palmitoyl-CoA. ATP + Hexadecanoic acid + CoA <=> AMP + Palmitoyl-CoA + Diphosphate (R01280, EC 6.2.1.3). Catalysed by long-chain-fatty-acid---CoA ligase: CSE16_17890, CSE16_09850, CSE16_15585.
  Primary alcohol <=> Aldehyde. Primary alcohol + NAD+ <=> Aldehyde + NADH + H+ (R00623, EC 1.1.1.1). Catalysed by alcohol dehydrogenase: CSE16_11385.
  Aldehyde <=> Fatty acid. Aldehyde + NAD+ + H2O <=> Fatty acid + NADH + H+ (R00631, EC 1.2.1.3). Catalysed by aldehyde dehydrogenase (NAD+): CSE16_08085, CSE16_02000, CSE16_03395.

[Modules complete in this genome]
  beta-Oxidation, acyl-CoA synthesis (M00086)
  beta-Oxidation (M00087)
